Glycine, serine, alanine, and threonine metabolism in Pseudaminobacter salicylatoxidans KCT001
Subsystem of EMBL GEMs Pseudaminobacter salicylatoxidans KCT001, a genome-scale metabolic model of Pseudaminobacter salicylatoxidans KCT001. It holds 4 reactions and 5 genes.
The model file names no subsystems; reactions are grouped by the subsystem or pathway that their identifiers have in BiGG, VMH, KEGG or MetaCyc, so a group may be only a fragment of its pathway.

1. Glycine C acetyltransferase  irreversible, EC 2.3.1.37
   L-2-Amino-3-oxobutanoate + CoA => Acetyl-CoA + Glycine  (cytosol)
   Genes: WP_019173644.1

2. HSDx, EC 1.1.1.3
   L-Homoserine + NAD+ <=> L-Aspartate 4-semialdehyde + H+ + NADH  (cytosol)
   Genes: WP_019173391.1

3. L-allo-Threonine Aldolase, EC 4.1.2.5
   L-Allo-threonine => Acetaldehyde + Glycine  (cytosol)
   Genes: WP_019170010.1 or WP_019173568.1

4. Threonine aldolase, EC 4.1.2.5
   L-Threonine => Acetaldehyde + Glycine  (cytosol)
   Genes: WP_019170010.1 or WP_019171015.1 or WP_019173568.1